Glycogen biosynthesis in Alkalicoccus daliensis

Class: Glycan biosynthesis. Proteins placed by automatic annotation (unreviewed entries).

Member: glucose-1-phosphate adenylyltransferase (EC 2.7.7.27). Genes: glgC (SAMN04488053_107155, A0A1H0H2X1)
  alpha-D-glucose 1-phosphate + ATP + H(+) = ADP-alpha-D-glucose + diphosphate [RHEA:12120]
Member: starch synthase (EC 2.4.1.21). Genes: glgA (SAMN04488053_107153, A0A1H0H2R6)
  [(1->4)-alpha-D-glucosyl](n) + ADP-alpha-D-glucose = [(1->4)-alpha-D-glucosyl](n+1) + ADP + H(+) [RHEA:18189]
Other members. Genes: glgB (SAMN04488053_107156, A0A1H0H2U6)
